4 hydroxyphenylacetate catabolism in Streptomyces vietnamensis GIM4 0001
Subsystem of EMBL GEMs Streptomyces vietnamensis GIM4 0001, a genome-scale metabolic model of Streptomyces vietnamensis GIM4 0001. It holds 5 reactions and 6 genes.
The model file names no subsystems; reactions are grouped by the subsystem or pathway that their identifiers have in BiGG, VMH, KEGG or MetaCyc, so a group may be only a fragment of its pathway.

reaction | equation | compartment | EC | gene rule | PMID
4 hydroxyphenylacetate 3 monooxygenase FADH2 | FADH2 + O2 + 4-Hydroxyphenylacetate -> FAD + H2O + 3-4-Dihydroxyphenylacetate | cytosol | 1.14.14.9 | WP_041131311.1 | -
3 4 dihydroxyphenylacetate 2 3 dioxygenase | O2 + 3-4-Dihydroxyphenylacetate -> H+ + 2-Hydroxy-5-carboxymethylmuconate-Semialdehyde | cytosol | 1.13.11.15 | - | -
4 carboxy 2 hydroxymuconate 6 semialdehyde dehydrogenase | H2O + NAD+ + 2-Hydroxy-5-carboxymethylmuconate-Semialdehyde -> 2 H+ + NADH + 5-Carboxymethyl-2-hydroxymuconate | cytosol | 1.2.1.60 | WP_041129723.1 or WP_041133185.1 | -
4 hydroxyphenylacetate 3 monooxygenase nadh | H+ + NADH + O2 + 4-Hydroxyphenylacetate -> H2O + NAD+ + 3-4-Dihydroxyphenylacetate | cytosol | 1.14.14.9 | WP_041131311.1 | -
5 carboxy 2 oxohept 3 enedioate decarboxylation | H+ + 5-Carboxy-2-oxohept-3-enedioate -> CO2 + 2-Hydroxyhepta-2-4-dienedioate | cytosol | - | WP_041129401.1 or WP_041131422.1 or WP_041133012.1 | -

Genes: WP_041131311.1, WP_041129723.1, WP_041133185.1, WP_041129401.1, WP_041131422.1, WP_041133012.1